Coenzyme metabolism > prenylquinone biosynthesis > solanesyl diphosphate synthase activities > solanesyl diphosphate synthase (SPS1/2)
Triticum aestivum, MapMan bin assignment (PLAZA 5.0)

Identifier: 7.8.2.1
Parent bin: Coenzyme metabolism > prenylquinone biosynthesis > solanesyl diphosphate synthase activities

Genes assigned to this bin (3):
- LOC123069734 (solanesyl-diphosphate synthase 2, chloroplastic)
- LOC123183265 (solanesyl-diphosphate synthase 2, chloroplastic)
- TraesCS1B03G1211500
